One subsystem of EMBL GEMs Mycobacterium thermoresistibile ATCC 19527, a genome-scale metabolic model of Mycobacterium thermoresistibile ATCC 19527: 5 reactions and 1 gene.
The model file names no subsystems; reactions are grouped by the subsystem or pathway that their identifiers have in BiGG, VMH, KEGG or MetaCyc, so a group may be only a fragment of its pathway.

1. Aldehyde dehydrogenase  propanal  NAD
   H2O + NAD+ + Propanal => 2 H+ + NADH + Propionate (n-C3:0)  (cytosol)
   Genes: WP_085975095.1

2. Aldehyde dehydrogenase  aminoacetaldehyde  NAD
   H2O + NAD+ + Aminoacetaldehyde => Glycine + H+ + NADH  (cytosol)
   Genes: WP_085975095.1

3. Aldehyde dehydrogenase  hexanal  NAD, EC 1.2.1.3, 1.2.1.36, 1.2.1.48
   H2O + NAD+ + Hexanal => 2 H+ + Hexanoate (n-C6:0) + NADH  (cytosol)
   Genes: WP_085975095.1

4. Inositol catabolic reactions  lumped
   ATP + 2-Inosose => ADP + Dihydroxyacetone phosphate + 2 H+ + Malonate semialdehyde  (cytosol)

5. B phosphoglucomutase, EC 5.4.2.6
   Beta D glucose 6 phosphate <=> Beta D Glucose 1 phosphate  (cytosol)

Subsystem: Carbohydrates and related molecules